Organism: Oryza sativa aus subgroup

Inferred computationally, by protein orthology, from the curated rice pathway; names of forms and residue numbers follow that pathway's proteins.

Steps (the source gives no order):

Step 1. Glucose-1-phosphate adenylyltransferase (amyloplast)
G1P + ATP + H+ => PPi + ADP-alpha-D-glucose
Takes place in: amyloplast
Catalysed by: AGPase-amyloplast-located, glucose-1-phosphate adenylyltransferase activity (EC 2.7.7.27)
Where:
  G1P = alpha-D-glucose 1-phosphate(2-)
  ADP-alpha-D-glucose = ADP alpha-D-glucoside
  AGPase-amyloplast-located = complex of 2 Homologues of AGPS1, 2 AGPL
  Homologues of AGPS1 = any of Os09t0298200-02, Os09t0298200-01
  AGPL = any of Os01t0633100-01

Step 2. ADP-glucose pyrophosphorylase (AGPase)
G1P + H+ + ATP => ADP-D-glucose + PPi
Takes place in: cytosol
Catalysed by: AGPase-cytosolic, glucose-1-phosphate adenylyltransferase activity (EC 2.7.7.27)
Where:
  ADP-D-glucose = ADP alpha-D-glucoside
  AGPase-cytosolic = complex of 2 Os01t0633100-01, 2 Homologues of AGPS2
  Homologues of AGPS2 = any of Os09t0298200-02, Os09t0298200-01

Participating genes (3): Os01t0633100-01, Os09t0298200-01, Os09t0298200-02

These steps make up the pathway: Starch biosynthesis
Plant Reactome R-OKA-1119477; GO: starch biosynthetic process (GO:0019252)

Parent pathway: Carbohydrate metabolism; Root gravitropism; Regulatory network of nutrient accumulation